Organism: Eragrostis tef
Source: PlantRegMap
Method: promoter scan with the factor's binding motif, no further support

Genes with the motif in their promoter (764):
maker-scaffold1039-augustus-gene-0.44, maker-scaffold1242-augustus-gene-0.5, snap_masked-scaffold1109-abinit-gene-1.29, maker-scaffold5595-augustus-gene-0.11, maker-scaffold507-snap-gene-0.31, maker-scaffold1075-snap-gene-0.36, maker-scaffold100-snap-gene-1.59, maker-scaffold8249-snap-gene-0.23, maker-scaffold8075-augustus-gene-0.16, snap_masked-scaffold2400-abinit-gene-1.27, maker-scaffold5712-snap-gene-2.42, maker-scaffold10559-snap-gene-0.42, maker-scaffold11800-augustus-gene-0.14, augustus_masked-scaffold3794-abinit-gene-0.1, maker-scaffold4172-snap-gene-0.37, maker-scaffold1867-augustus-gene-0.31, maker-scaffold6398-snap-gene-0.38, maker-scaffold5062-augustus-gene-0.39, augustus_masked-scaffold3081-abinit-gene-0.2, maker-scaffold8935-snap-gene-0.17, maker-scaffold6349-snap-gene-0.25, maker-scaffold6096-augustus-gene-0.30, maker-scaffold2906-augustus-gene-1.33, maker-scaffold3400-augustus-gene-0.36, maker-scaffold747-augustus-gene-1.35,
maker-scaffold10178-snap-gene-0.22, maker-scaffold8061-snap-gene-0.4, maker-scaffold565-snap-gene-0.34, maker-scaffold326-augustus-gene-1.48, maker-scaffold4784-snap-gene-0.40, maker-scaffold7922-snap-gene-0.44, maker-scaffold940-augustus-gene-2.24, maker-scaffold3475-snap-gene-1.10, maker-scaffold1229-snap-gene-0.33, maker-scaffold9464-augustus-gene-0.15, augustus_masked-scaffold5712-abinit-gene-0.12, maker-scaffold1102-snap-gene-0.40, maker-scaffold9237-augustus-gene-0.33, maker-scaffold2244-augustus-gene-3.37, maker-scaffold7608-snap-gene-0.36, maker-scaffold2379-snap-gene-0.22, snap_masked-scaffold1146-abinit-gene-1.22, augustus_masked-scaffold7731-abinit-gene-0.8, maker-scaffold2229-augustus-gene-1.30, maker-scaffold1942-augustus-gene-1.30, augustus_masked-scaffold3767-abinit-gene-2.2, maker-scaffold11192-snap-gene-0.23, maker-scaffold12017-snap-gene-0.9, maker-scaffold3795-augustus-gene-1.59, maker-scaffold664-augustus-gene-0.29,
maker-scaffold7415-snap-gene-1.16, maker-scaffold1275-snap-gene-1.34, maker-scaffold4293-augustus-gene-0.25, maker-scaffold5524-snap-gene-0.33, maker-scaffold2251-augustus-gene-0.19, maker-scaffold455-augustus-gene-0.30, maker-scaffold10156-snap-gene-0.3, maker-scaffold8150-snap-gene-0.19, maker-scaffold5358-snap-gene-1.9, augustus_masked-scaffold3722-abinit-gene-0.7, augustus_masked-scaffold354-abinit-gene-0.2, maker-scaffold330-augustus-gene-1.45, maker-scaffold2923-augustus-gene-1.33, maker-scaffold5440-augustus-gene-0.27, maker-scaffold17666-augustus-gene-0.9, maker-scaffold371-augustus-gene-1.41, maker-scaffold5286-snap-gene-0.67, maker-scaffold1886-snap-gene-1.53, maker-scaffold1306-snap-gene-0.26, maker-scaffold8032-augustus-gene-1.23, maker-scaffold4862-augustus-gene-0.6, maker-scaffold7462-snap-gene-0.37, snap_masked-scaffold10777-abinit-gene-0.0, maker-scaffold179-augustus-gene-0.18, maker-scaffold9309-snap-gene-0.14,
snap_masked-scaffold1068-abinit-gene-0.13, maker-scaffold630-augustus-gene-0.33, maker-scaffold1117-snap-gene-0.21, maker-scaffold2910-snap-gene-3.36, maker-scaffold5665-augustus-gene-0.22, maker-scaffold5421-snap-gene-0.53, maker-scaffold2957-augustus-gene-1.22, maker-scaffold5832-snap-gene-0.23, augustus_masked-scaffold5527-abinit-gene-0.0, maker-scaffold5804-snap-gene-0.61, maker-scaffold1364-snap-gene-0.36, augustus_masked-scaffold21999-abinit-gene-0.0, maker-scaffold1285-augustus-gene-0.28, maker-scaffold1596-augustus-gene-2.32, maker-scaffold3333-augustus-gene-0.44, augustus_masked-scaffold796-abinit-gene-0.2, snap_masked-scaffold10896-abinit-gene-0.26, maker-scaffold783-snap-gene-1.57, snap_masked-scaffold977-abinit-gene-0.12, maker-scaffold1097-snap-gene-0.36, snap_masked-scaffold8780-abinit-gene-0.15, maker-scaffold6418-snap-gene-0.46, maker-scaffold7587-snap-gene-1.34, maker-scaffold904-augustus-gene-1.43, maker-scaffold1510-augustus-gene-1.40,
maker-scaffold5054-augustus-gene-0.25, maker-scaffold11053-snap-gene-0.7, maker-scaffold2276-snap-gene-1.13, snap_masked-scaffold11002-abinit-gene-0.6, maker-scaffold1769-snap-gene-1.27, snap_masked-scaffold4978-abinit-gene-1.15, maker-scaffold444-snap-gene-1.42, maker-scaffold2476-snap-gene-0.38, snap_masked-scaffold4523-abinit-gene-0.28, augustus_masked-scaffold5089-abinit-gene-1.7, maker-scaffold2909-augustus-gene-0.25, maker-scaffold3628-snap-gene-0.42, maker-scaffold6067-snap-gene-0.18, maker-scaffold1996-snap-gene-1.51, snap_masked-scaffold2910-abinit-gene-2.26, maker-scaffold5713-augustus-gene-0.10, augustus_masked-scaffold304-abinit-gene-3.3, maker-scaffold7842-augustus-gene-1.31, maker-scaffold955-snap-gene-1.51, maker-scaffold4508-snap-gene-0.52, maker-scaffold6435-augustus-gene-0.46, maker-scaffold7302-snap-gene-0.23, snap_masked-scaffold10966-abinit-gene-0.10, maker-scaffold3596-snap-gene-0.21, maker-scaffold6040-snap-gene-1.43,
maker-scaffold2865-augustus-gene-1.41, maker-scaffold2428-augustus-gene-1.34, maker-scaffold10524-augustus-gene-0.15, maker-scaffold7249-snap-gene-0.30, maker-scaffold14780-snap-gene-0.3, maker-scaffold5448-augustus-gene-0.22, maker-scaffold6765-snap-gene-0.1, snap_masked-scaffold409-abinit-gene-2.19, maker-scaffold1259-snap-gene-0.26, maker-scaffold1280-snap-gene-1.43, maker-scaffold7519-augustus-gene-0.40, maker-scaffold3358-augustus-gene-0.35, maker-scaffold1903-snap-gene-0.23, maker-scaffold1304-augustus-gene-1.46, maker-scaffold3430-snap-gene-1.68, maker-scaffold5567-snap-gene-1.51, maker-scaffold3763-augustus-gene-0.22, maker-scaffold3647-snap-gene-1.14, maker-scaffold5674-augustus-gene-0.32, maker-scaffold9015-snap-gene-0.40, maker-scaffold482-augustus-gene-0.33, snap_masked-scaffold822-abinit-gene-0.19, maker-scaffold8756-snap-gene-0.17, maker-scaffold5799-snap-gene-0.34, snap_masked-scaffold7314-abinit-gene-0.12,
maker-scaffold4318-snap-gene-1.34, maker-scaffold1062-snap-gene-4.27, maker-scaffold4814-augustus-gene-0.27, maker-scaffold254-augustus-gene-0.25, augustus_masked-scaffold921-abinit-gene-1.0, maker-scaffold1181-snap-gene-0.23, maker-scaffold610-snap-gene-1.49, maker-scaffold3973-augustus-gene-1.35, augustus_masked-scaffold6535-abinit-gene-0.6, augustus_masked-scaffold538-abinit-gene-0.1, maker-scaffold6492-augustus-gene-0.50, maker-scaffold1942-snap-gene-1.37, augustus_masked-scaffold8624-abinit-gene-0.2, maker-scaffold4896-augustus-gene-0.25, maker-scaffold3115-snap-gene-0.23, maker-scaffold1906-augustus-gene-2.38, maker-scaffold3880-augustus-gene-0.29, maker-scaffold1039-snap-gene-2.48, augustus_masked-scaffold5434-abinit-gene-0.5, maker-scaffold8796-snap-gene-0.33, maker-scaffold759-snap-gene-1.37, maker-scaffold3180-snap-gene-1.37, maker-scaffold5555-snap-gene-0.11, maker-scaffold19669-snap-gene-0.13, maker-scaffold5643-snap-gene-1.37,
maker-scaffold6918-augustus-gene-0.25, maker-scaffold1356-augustus-gene-0.26, maker-scaffold4766-snap-gene-0.43, maker-scaffold4829-augustus-gene-0.45, maker-scaffold300-snap-gene-0.20, maker-scaffold4167-augustus-gene-0.12, maker-scaffold1936-augustus-gene-0.27, maker-scaffold4762-augustus-gene-0.25, maker-scaffold2136-augustus-gene-0.32, maker-scaffold4399-snap-gene-0.36, maker-scaffold3732-snap-gene-1.14, maker-scaffold15706-snap-gene-0.38, maker-scaffold8463-snap-gene-0.51, maker-scaffold237-snap-gene-1.12, maker-scaffold6395-augustus-gene-0.4, maker-scaffold1769-snap-gene-1.23, maker-scaffold1117-augustus-gene-0.15, maker-scaffold4524-snap-gene-1.31, maker-scaffold3009-augustus-gene-0.28, maker-scaffold10630-augustus-gene-0.36, maker-scaffold7471-snap-gene-0.18, maker-scaffold3830-augustus-gene-0.39, augustus_masked-scaffold3087-abinit-gene-1.7, snap_masked-scaffold11922-abinit-gene-0.17, maker-scaffold1684-snap-gene-0.10,
maker-scaffold288-augustus-gene-1.27, maker-scaffold3127-augustus-gene-0.39, maker-scaffold3097-augustus-gene-0.23, maker-scaffold4910-snap-gene-0.49, maker-scaffold2678-snap-gene-0.39, maker-scaffold1585-augustus-gene-0.35, maker-scaffold1693-snap-gene-0.27, maker-scaffold500-augustus-gene-0.36, maker-scaffold616-augustus-gene-1.33, snap_masked-scaffold2301-abinit-gene-2.28, augustus_masked-scaffold572-abinit-gene-1.11, maker-scaffold80-augustus-gene-0.31, maker-scaffold3839-snap-gene-1.44, snap_masked-scaffold1770-abinit-gene-1.25, maker-scaffold404-augustus-gene-5.37, maker-scaffold3582-augustus-gene-0.23, maker-scaffold2814-snap-gene-1.39, maker-scaffold4610-augustus-gene-0.42, maker-scaffold5214-snap-gene-1.43, maker-scaffold11114-augustus-gene-0.51, maker-scaffold9720-augustus-gene-0.12, maker-scaffold2476-snap-gene-0.44, maker-scaffold5866-augustus-gene-1.33, maker-scaffold8549-augustus-gene-0.32, maker-scaffold4027-augustus-gene-1.21,
maker-scaffold3337-snap-gene-0.45, maker-scaffold3692-snap-gene-0.58, maker-scaffold5535-snap-gene-1.37, maker-scaffold7706-snap-gene-0.29, maker-scaffold3040-augustus-gene-0.36, snap_masked-scaffold4542-abinit-gene-0.5, maker-scaffold1007-augustus-gene-1.46, maker-scaffold3373-augustus-gene-0.47, maker-scaffold322-augustus-gene-0.28, maker-scaffold2787-augustus-gene-1.35, snap_masked-scaffold4655-abinit-gene-1.21, maker-scaffold2815-snap-gene-0.30, augustus_masked-scaffold1981-abinit-gene-0.6, augustus_masked-scaffold1197-abinit-gene-0.2, maker-scaffold2636-augustus-gene-0.30, maker-scaffold9300-snap-gene-0.19, maker-scaffold15171-snap-gene-0.23, maker-scaffold1071-augustus-gene-0.30, maker-scaffold2654-augustus-gene-0.33, maker-scaffold5311-snap-gene-2.32, maker-scaffold3825-snap-gene-0.14, maker-scaffold2025-augustus-gene-3.32, maker-scaffold20-augustus-gene-0.22, maker-scaffold3652-snap-gene-0.49, snap_masked-scaffold2658-abinit-gene-0.15,
snap_masked-C8369629-abinit-gene-0.0, maker-scaffold4989-snap-gene-0.49, maker-scaffold806-snap-gene-1.46, augustus_masked-scaffold2890-abinit-gene-0.7, maker-scaffold4460-augustus-gene-0.12, maker-scaffold47-snap-gene-1.36, maker-scaffold181-augustus-gene-1.50, maker-scaffold210-snap-gene-0.40, maker-scaffold8404-augustus-gene-0.35, maker-scaffold605-augustus-gene-0.27, maker-scaffold1152-augustus-gene-1.36, maker-scaffold10437-augustus-gene-0.19, maker-scaffold1710-snap-gene-1.53, augustus_masked-scaffold12595-abinit-gene-0.9, maker-scaffold4514-snap-gene-0.20, maker-scaffold6736-snap-gene-1.32, snap_masked-scaffold9738-abinit-gene-0.16, augustus_masked-scaffold1093-abinit-gene-0.15, maker-scaffold285-snap-gene-0.19, maker-scaffold3524-snap-gene-3.32, maker-scaffold5613-augustus-gene-0.26, maker-scaffold12320-augustus-gene-0.31, maker-scaffold4398-augustus-gene-0.16, maker-scaffold9307-snap-gene-0.14, maker-scaffold5687-snap-gene-0.29,
maker-scaffold5160-augustus-gene-0.36, maker-scaffold2400-augustus-gene-1.40, maker-scaffold906-augustus-gene-0.36, augustus_masked-scaffold2530-abinit-gene-1.2, maker-scaffold6020-augustus-gene-1.29, maker-scaffold4636-augustus-gene-1.43, maker-scaffold5557-snap-gene-0.31, maker-scaffold2340-snap-gene-1.39, maker-scaffold3924-snap-gene-0.12, maker-scaffold821-snap-gene-0.40, maker-scaffold3210-snap-gene-1.40, snap_masked-scaffold3865-abinit-gene-0.22, maker-scaffold2506-augustus-gene-0.31, maker-scaffold5458-augustus-gene-0.30, snap_masked-scaffold4659-abinit-gene-0.26, maker-scaffold17701-augustus-gene-0.10, maker-scaffold6023-snap-gene-1.44, maker-scaffold4649-snap-gene-0.24, maker-scaffold2098-augustus-gene-0.26, maker-scaffold2097-augustus-gene-0.20, maker-scaffold5996-augustus-gene-0.23, augustus_masked-scaffold712-abinit-gene-0.3, maker-scaffold926-augustus-gene-0.32, maker-scaffold5280-snap-gene-0.39, maker-scaffold2301-snap-gene-2.57,
snap_masked-scaffold6192-abinit-gene-0.20, augustus_masked-C8328457-abinit-gene-0.0, maker-scaffold3724-snap-gene-1.41, maker-scaffold722-augustus-gene-1.31, maker-scaffold269-augustus-gene-0.38, maker-scaffold4418-snap-gene-0.28, maker-scaffold209-augustus-gene-0.27, maker-scaffold5399-augustus-gene-0.30, maker-scaffold1300-augustus-gene-0.31, maker-scaffold1325-snap-gene-0.30, maker-scaffold9878-snap-gene-0.13, maker-scaffold14083-augustus-gene-0.9, maker-scaffold1034-snap-gene-1.28, maker-scaffold3780-augustus-gene-1.29, maker-scaffold18782-snap-gene-0.7, maker-scaffold6491-augustus-gene-0.23, maker-scaffold17550-snap-gene-0.0, maker-scaffold402-augustus-gene-0.7, maker-scaffold5985-snap-gene-0.39, maker-scaffold300-augustus-gene-0.16, maker-scaffold1886-augustus-gene-1.43, augustus_masked-scaffold21591-abinit-gene-0.0, maker-scaffold458-snap-gene-1.48, maker-scaffold960-augustus-gene-0.22, snap_masked-scaffold1727-abinit-gene-0.15,
maker-scaffold5889-snap-gene-1.11, maker-scaffold7838-snap-gene-0.33, maker-scaffold4226-augustus-gene-2.6, augustus_masked-scaffold181-abinit-gene-0.5, maker-scaffold722-snap-gene-3.30, maker-scaffold763-snap-gene-0.31, maker-scaffold5682-snap-gene-0.54, maker-scaffold1522-augustus-gene-1.17, maker-scaffold4264-snap-gene-1.35, maker-scaffold2019-augustus-gene-0.33, maker-scaffold356-augustus-gene-0.34, maker-scaffold1022-augustus-gene-2.10, maker-scaffold5494-snap-gene-1.29, maker-scaffold55-augustus-gene-0.15, maker-scaffold4011-snap-gene-1.53, snap_masked-scaffold1691-abinit-gene-0.19, augustus_masked-scaffold14030-abinit-gene-0.5, snap_masked-scaffold1084-abinit-gene-1.25, maker-scaffold115-snap-gene-1.55, maker-scaffold6989-augustus-gene-0.20, augustus_masked-scaffold5741-abinit-gene-0.1, maker-scaffold59-augustus-gene-0.20, augustus_masked-scaffold5129-abinit-gene-0.3, maker-scaffold4349-snap-gene-0.40, maker-scaffold7352-snap-gene-1.34,
snap_masked-scaffold1261-abinit-gene-0.16, maker-scaffold783-augustus-gene-1.46, snap_masked-scaffold3359-abinit-gene-0.10, maker-scaffold6422-snap-gene-0.16, maker-scaffold1475-augustus-gene-0.17, maker-scaffold380-augustus-gene-2.51, maker-scaffold1899-snap-gene-0.55, maker-scaffold2283-snap-gene-0.38, maker-scaffold4428-snap-gene-0.33, maker-scaffold5048-snap-gene-0.15, maker-scaffold2481-augustus-gene-0.30, maker-scaffold282-augustus-gene-1.36, maker-scaffold72-augustus-gene-0.21, maker-scaffold3548-augustus-gene-0.44, maker-scaffold1532-snap-gene-0.31, maker-scaffold7786-augustus-gene-1.19, maker-scaffold5731-augustus-gene-0.39, maker-scaffold7619-snap-gene-0.47, maker-scaffold12593-snap-gene-0.27, augustus_masked-scaffold1587-abinit-gene-0.7, maker-scaffold7380-snap-gene-0.16, snap_masked-scaffold346-abinit-gene-2.24, snap_masked-scaffold204-abinit-gene-0.36, augustus_masked-scaffold1178-abinit-gene-0.1, maker-scaffold5619-snap-gene-0.47,
maker-scaffold4671-augustus-gene-1.43, maker-scaffold2662-augustus-gene-3.13, snap_masked-scaffold754-abinit-gene-1.16, maker-scaffold4861-augustus-gene-0.13, maker-scaffold5573-augustus-gene-0.6, maker-scaffold2779-augustus-gene-1.54, maker-scaffold2264-augustus-gene-0.46, maker-scaffold490-augustus-gene-0.42, maker-scaffold4640-augustus-gene-1.20, maker-scaffold937-augustus-gene-0.47, maker-scaffold14029-snap-gene-0.24, maker-scaffold3774-snap-gene-2.42, maker-scaffold482-augustus-gene-0.35, maker-scaffold2913-snap-gene-1.44, maker-scaffold786-augustus-gene-2.18, maker-scaffold1052-augustus-gene-0.32, maker-scaffold3267-snap-gene-1.33, augustus_masked-scaffold652-abinit-gene-0.3, snap_masked-scaffold3042-abinit-gene-0.26, augustus_masked-scaffold20126-abinit-gene-0.4, maker-scaffold6552-snap-gene-0.41, augustus_masked-scaffold10177-abinit-gene-0.1, maker-scaffold8380-augustus-gene-0.19, augustus_masked-scaffold2443-abinit-gene-0.5, maker-scaffold1199-snap-gene-0.13,
maker-scaffold3716-snap-gene-1.36, maker-scaffold2360-snap-gene-0.50, maker-scaffold14657-snap-gene-0.3, maker-scaffold8154-snap-gene-0.26, maker-scaffold48-augustus-gene-1.46, maker-scaffold12876-snap-gene-0.26, maker-scaffold8860-augustus-gene-0.27, snap_masked-scaffold4314-abinit-gene-1.34, maker-scaffold2421-augustus-gene-1.20, maker-scaffold118-augustus-gene-2.33, maker-scaffold7262-snap-gene-0.17, maker-scaffold686-augustus-gene-0.43, maker-scaffold4814-snap-gene-1.23, maker-scaffold2243-augustus-gene-0.23, augustus_masked-scaffold1906-abinit-gene-1.8, maker-scaffold711-augustus-gene-0.33, snap_masked-scaffold7047-abinit-gene-0.12, maker-scaffold13088-snap-gene-0.20, maker-scaffold4168-snap-gene-0.44, maker-scaffold7109-snap-gene-0.34, maker-scaffold2788-augustus-gene-0.32, maker-scaffold5361-snap-gene-0.28, augustus_masked-scaffold48-abinit-gene-1.7, augustus_masked-scaffold7784-abinit-gene-0.1, maker-scaffold296-snap-gene-1.48,
maker-scaffold14061-augustus-gene-0.5, maker-scaffold9623-augustus-gene-0.29, maker-scaffold5240-augustus-gene-1.35, augustus_masked-scaffold18415-abinit-gene-0.0, snap_masked-scaffold1346-abinit-gene-0.23, maker-scaffold3548-augustus-gene-1.46, maker-scaffold1003-augustus-gene-2.20, snap_masked-scaffold13328-abinit-gene-0.1, augustus_masked-scaffold5018-abinit-gene-1.6, maker-scaffold4156-snap-gene-0.46, maker-scaffold3054-augustus-gene-0.37, maker-scaffold2662-augustus-gene-1.37, maker-scaffold7005-augustus-gene-0.35, maker-scaffold6062-snap-gene-1.28, maker-scaffold2209-augustus-gene-0.30, maker-scaffold2692-augustus-gene-0.26, maker-scaffold14489-snap-gene-0.29, maker-scaffold3199-augustus-gene-0.12, maker-scaffold2477-augustus-gene-1.26, maker-scaffold15942-snap-gene-0.27, maker-scaffold2930-augustus-gene-1.40, snap_masked-scaffold6847-abinit-gene-1.10, maker-scaffold3217-augustus-gene-0.30, snap_masked-scaffold1748-abinit-gene-0.3, maker-scaffold12440-snap-gene-0.12,
maker-scaffold12999-augustus-gene-0.19, maker-scaffold2169-augustus-gene-0.29, maker-scaffold2788-snap-gene-0.44, maker-scaffold3483-augustus-gene-0.27, augustus_masked-scaffold1282-abinit-gene-0.5, maker-scaffold1614-augustus-gene-1.34, maker-scaffold2250-augustus-gene-0.12, maker-scaffold6283-augustus-gene-0.24, snap_masked-scaffold3866-abinit-gene-0.20, maker-scaffold4443-augustus-gene-1.22, maker-scaffold5975-augustus-gene-0.49, maker-scaffold1882-augustus-gene-2.29, maker-scaffold2776-augustus-gene-0.31, maker-scaffold674-snap-gene-0.29, maker-scaffold1327-snap-gene-0.31, augustus_masked-scaffold5830-abinit-gene-1.4, augustus_masked-scaffold11431-abinit-gene-0.1, maker-scaffold435-snap-gene-1.54, maker-scaffold6968-snap-gene-0.32, maker-scaffold297-augustus-gene-0.35, maker-scaffold7503-augustus-gene-0.18, maker-scaffold1144-augustus-gene-0.12, snap_masked-scaffold4165-abinit-gene-1.12, maker-scaffold11-augustus-gene-1.26, maker-scaffold1350-augustus-gene-0.14,
maker-scaffold5498-augustus-gene-1.29, snap_masked-scaffold4480-abinit-gene-0.9, maker-scaffold3102-augustus-gene-0.23, maker-scaffold3468-snap-gene-0.49, maker-scaffold6972-augustus-gene-0.23, maker-scaffold3496-augustus-gene-0.35, maker-scaffold2404-snap-gene-0.38, maker-scaffold174-augustus-gene-0.26, maker-scaffold62-augustus-gene-1.41, maker-scaffold2865-snap-gene-1.49, maker-scaffold415-augustus-gene-1.8, maker-scaffold3472-snap-gene-0.25, snap_masked-scaffold857-abinit-gene-0.15, maker-scaffold8307-augustus-gene-0.21, maker-scaffold17886-augustus-gene-0.10, maker-scaffold2928-snap-gene-0.29, maker-scaffold3244-augustus-gene-0.27, maker-scaffold880-augustus-gene-0.31, augustus_masked-scaffold10268-abinit-gene-0.0, maker-scaffold598-augustus-gene-0.35, snap_masked-scaffold6382-abinit-gene-0.11, maker-scaffold3185-augustus-gene-0.22, maker-scaffold604-augustus-gene-0.27, snap_masked-scaffold6039-abinit-gene-1.14, maker-scaffold6599-augustus-gene-0.15,
maker-scaffold1131-augustus-gene-0.23, snap_masked-scaffold1621-abinit-gene-0.17, augustus_masked-scaffold11358-abinit-gene-0.4, augustus_masked-scaffold372-abinit-gene-1.6, maker-scaffold2463-snap-gene-0.23, maker-scaffold1568-snap-gene-0.34, snap_masked-scaffold376-abinit-gene-0.15, maker-scaffold1536-augustus-gene-2.41, maker-scaffold6083-snap-gene-0.23, maker-scaffold3513-augustus-gene-0.24, maker-scaffold525-augustus-gene-2.25, maker-scaffold12876-snap-gene-0.27, maker-scaffold20-augustus-gene-2.28, maker-scaffold3506-augustus-gene-0.33, maker-scaffold2112-augustus-gene-3.26, maker-scaffold365-snap-gene-0.34, maker-scaffold5804-snap-gene-0.53, augustus_masked-scaffold4733-abinit-gene-0.7, maker-scaffold1349-augustus-gene-1.21, augustus_masked-scaffold1142-abinit-gene-1.9, maker-scaffold7347-snap-gene-2.19, maker-scaffold5995-augustus-gene-0.32, snap_masked-scaffold2816-abinit-gene-0.30, augustus_masked-scaffold6411-abinit-gene-0.0, maker-scaffold1219-snap-gene-1.67,
snap_masked-scaffold1070-abinit-gene-1.14, maker-scaffold5510-snap-gene-0.30, maker-scaffold2678-snap-gene-2.33, augustus_masked-scaffold4208-abinit-gene-0.7, maker-scaffold5995-snap-gene-1.44, maker-scaffold1543-augustus-gene-0.33, maker-scaffold11605-augustus-gene-0.43, maker-scaffold2042-snap-gene-1.42, maker-scaffold8111-snap-gene-0.25, maker-scaffold1016-snap-gene-0.23, maker-scaffold7587-snap-gene-1.33, snap_masked-scaffold2566-abinit-gene-1.36, maker-scaffold90-augustus-gene-0.45, maker-scaffold8849-augustus-gene-0.25, maker-scaffold3920-snap-gene-0.22, maker-scaffold782-snap-gene-1.35, maker-scaffold4493-augustus-gene-0.41, snap_masked-scaffold4428-abinit-gene-0.16, maker-scaffold4186-snap-gene-0.47, maker-scaffold387-snap-gene-0.46, maker-scaffold7842-snap-gene-0.29, maker-scaffold4946-augustus-gene-0.22, maker-scaffold1372-snap-gene-1.52, snap_masked-scaffold1201-abinit-gene-2.21, augustus_masked-scaffold8463-abinit-gene-0.6,
maker-scaffold8259-augustus-gene-0.25, augustus_masked-scaffold3286-abinit-gene-0.3, maker-scaffold638-snap-gene-2.27, maker-scaffold1327-augustus-gene-1.32, maker-scaffold1407-snap-gene-2.41, maker-scaffold1118-augustus-gene-1.26, maker-scaffold2422-snap-gene-2.48, maker-scaffold8691-augustus-gene-0.20, maker-scaffold4884-augustus-gene-0.26, maker-scaffold7116-augustus-gene-0.22, maker-scaffold3161-snap-gene-0.63, maker-scaffold2452-augustus-gene-1.44, maker-scaffold184-snap-gene-1.28, maker-scaffold1083-snap-gene-2.33, maker-scaffold1346-augustus-gene-3.42, maker-scaffold4373-snap-gene-1.25, snap_masked-scaffold4539-abinit-gene-0.1, maker-scaffold9387-augustus-gene-0.31, maker-scaffold7899-snap-gene-0.16, maker-scaffold4873-snap-gene-0.28, maker-scaffold1302-augustus-gene-3.23, maker-scaffold1506-snap-gene-1.13, snap_masked-scaffold5020-abinit-gene-1.26, maker-scaffold1886-augustus-gene-1.38, maker-scaffold1629-augustus-gene-1.53,
maker-scaffold5391-augustus-gene-0.15, maker-scaffold4880-augustus-gene-0.13, snap_masked-scaffold3652-abinit-gene-0.22, maker-scaffold8048-augustus-gene-0.35, snap_masked-scaffold1604-abinit-gene-2.11, maker-scaffold474-augustus-gene-0.34, maker-scaffold12064-snap-gene-0.19, maker-scaffold2777-snap-gene-0.45, maker-scaffold718-augustus-gene-0.46, maker-scaffold1091-snap-gene-0.48, maker-scaffold491-snap-gene-0.29, maker-scaffold3329-augustus-gene-0.14, maker-scaffold2080-augustus-gene-0.15, maker-C8549407-augustus-gene-0.2, maker-scaffold17173-augustus-gene-0.6, maker-scaffold2910-snap-gene-1.48, maker-scaffold4018-augustus-gene-0.12, maker-scaffold6549-snap-gene-0.42, maker-scaffold3737-snap-gene-1.15, maker-scaffold1226-snap-gene-1.11, maker-scaffold1734-augustus-gene-0.31, maker-scaffold7221-snap-gene-0.26, maker-scaffold6816-augustus-gene-0.26, snap_masked-scaffold2578-abinit-gene-0.25, maker-scaffold304-augustus-gene-2.44,
maker-scaffold3096-augustus-gene-1.48, maker-scaffold3449-augustus-gene-1.36, snap_masked-scaffold2038-abinit-gene-0.24, maker-scaffold973-augustus-gene-2.21, snap_masked-scaffold9688-abinit-gene-0.11, maker-scaffold5357-augustus-gene-0.37, maker-scaffold3476-augustus-gene-0.41, maker-scaffold5034-snap-gene-0.19, augustus_masked-scaffold18403-abinit-gene-0.3, maker-scaffold4812-augustus-gene-0.33, maker-scaffold446-snap-gene-0.45, maker-scaffold5455-augustus-gene-0.18, maker-scaffold6812-augustus-gene-1.30, snap_masked-scaffold4633-abinit-gene-0.11, snap_masked-scaffold4090-abinit-gene-0.9, maker-scaffold2028-augustus-gene-2.26, augustus_masked-scaffold8713-abinit-gene-0.6, maker-scaffold3654-augustus-gene-1.34, maker-scaffold813-augustus-gene-1.21, snap_masked-scaffold632-abinit-gene-0.22, maker-scaffold21696-snap-gene-0.1, maker-scaffold6221-augustus-gene-0.32, maker-scaffold1604-snap-gene-0.26, maker-scaffold1044-augustus-gene-1.37, maker-scaffold7587-snap-gene-1.29,
maker-scaffold8775-augustus-gene-0.21, maker-scaffold1142-augustus-gene-0.33, maker-scaffold1768-augustus-gene-0.19, maker-scaffold5617-augustus-gene-0.43, augustus_masked-scaffold1995-abinit-gene-0.9, maker-scaffold9320-snap-gene-0.36, maker-scaffold890-snap-gene-1.26, maker-scaffold212-snap-gene-1.35, maker-scaffold750-augustus-gene-0.31, maker-scaffold2485-snap-gene-0.42, maker-scaffold3591-snap-gene-1.45, maker-scaffold4230-augustus-gene-0.26, maker-scaffold19461-snap-gene-0.5, maker-scaffold4780-snap-gene-0.17, maker-scaffold830-augustus-gene-1.9, snap_masked-scaffold1051-abinit-gene-0.29, maker-scaffold1070-augustus-gene-0.33, maker-scaffold2636-augustus-gene-1.25, maker-scaffold3599-snap-gene-0.14, maker-scaffold17432-augustus-gene-0.17, maker-scaffold1713-snap-gene-0.16, maker-scaffold9480-snap-gene-0.27, maker-scaffold578-augustus-gene-1.30, maker-scaffold2244-augustus-gene-2.29, maker-scaffold3223-augustus-gene-0.34,
maker-scaffold2958-snap-gene-0.28, maker-scaffold11196-augustus-gene-0.16, maker-scaffold2444-snap-gene-1.45, maker-scaffold2994-augustus-gene-0.34, maker-scaffold4332-augustus-gene-0.39, snap_masked-scaffold2156-abinit-gene-0.19, maker-scaffold3091-snap-gene-2.42, maker-scaffold2578-augustus-gene-1.27, maker-scaffold6523-augustus-gene-0.35, maker-scaffold647-snap-gene-2.48, maker-scaffold7822-snap-gene-0.38, maker-scaffold2050-snap-gene-0.60, maker-scaffold3876-snap-gene-0.19, snap_masked-scaffold3460-abinit-gene-2.11, maker-scaffold6444-snap-gene-0.22, maker-scaffold15597-augustus-gene-0.12, maker-scaffold9-augustus-gene-0.30, snap_masked-scaffold925-abinit-gene-4.4, maker-scaffold3506-snap-gene-0.41, maker-scaffold4866-augustus-gene-0.24, maker-scaffold5851-snap-gene-1.44, maker-scaffold3647-snap-gene-0.32, maker-scaffold4967-snap-gene-1.29, snap_masked-scaffold17254-abinit-gene-0.0, maker-scaffold2760-augustus-gene-1.40,
maker-scaffold1646-snap-gene-0.31, maker-scaffold1057-snap-gene-1.46, augustus_masked-scaffold507-abinit-gene-0.3, maker-scaffold3039-snap-gene-1.34, maker-scaffold11766-augustus-gene-0.13, maker-scaffold233-snap-gene-1.31, maker-scaffold3855-augustus-gene-0.16, maker-scaffold1981-snap-gene-1.28, maker-scaffold11940-snap-gene-0.17, maker-scaffold4573-augustus-gene-0.21, maker-scaffold521-augustus-gene-0.23, augustus_masked-scaffold6078-abinit-gene-0.1, maker-scaffold5525-augustus-gene-0.18, maker-scaffold5898-snap-gene-0.36, maker-scaffold5369-snap-gene-0.39, maker-scaffold7388-snap-gene-2.22, maker-scaffold7551-augustus-gene-0.21, maker-scaffold4662-snap-gene-1.42, maker-scaffold696-augustus-gene-0.34, maker-scaffold5501-snap-gene-0.11, maker-scaffold4414-augustus-gene-0.36, snap_masked-scaffold282-abinit-gene-1.21, maker-scaffold4992-snap-gene-1.19, maker-scaffold128-augustus-gene-0.36, maker-scaffold14756-snap-gene-0.6,
maker-scaffold5714-augustus-gene-1.23, augustus_masked-scaffold324-abinit-gene-2.0, maker-scaffold1889-snap-gene-0.55, maker-scaffold4585-augustus-gene-1.32, maker-scaffold1822-augustus-gene-1.45, maker-scaffold12179-snap-gene-0.18, maker-scaffold1896-snap-gene-1.25, snap_masked-scaffold14472-abinit-gene-0.10, maker-scaffold1064-snap-gene-1.41, maker-scaffold8531-snap-gene-0.13, maker-scaffold2269-snap-gene-0.6, augustus_masked-scaffold7317-abinit-gene-0.1, snap_masked-scaffold7790-abinit-gene-0.4, maker-scaffold803-snap-gene-1.72, maker-scaffold2274-augustus-gene-0.29, maker-scaffold217-snap-gene-1.51, maker-scaffold4271-augustus-gene-0.23, maker-scaffold10611-augustus-gene-1.12, maker-scaffold538-snap-gene-0.19, maker-scaffold6533-snap-gene-0.50, maker-scaffold4893-augustus-gene-1.13, maker-scaffold11367-snap-gene-0.51, maker-scaffold2695-augustus-gene-0.31, maker-scaffold3513-snap-gene-0.25, maker-scaffold5551-augustus-gene-0.38,
snap_masked-scaffold3529-abinit-gene-0.7, snap_masked-scaffold3453-abinit-gene-0.13, maker-scaffold1391-snap-gene-0.33, maker-scaffold35-snap-gene-1.37, maker-scaffold2042-snap-gene-1.41, augustus_masked-scaffold2031-abinit-gene-0.5, maker-scaffold3901-snap-gene-0.37, maker-scaffold1894-augustus-gene-0.32, maker-scaffold1952-augustus-gene-0.41, snap_masked-scaffold4798-abinit-gene-2.30, maker-scaffold5342-snap-gene-1.37, maker-scaffold247-snap-gene-0.29, maker-scaffold48-snap-gene-1.53, maker-scaffold2762-augustus-gene-0.30, maker-scaffold4167-augustus-gene-0.11, maker-scaffold2936-augustus-gene-1.36, maker-scaffold8328-augustus-gene-0.30, maker-scaffold6266-snap-gene-0.32, maker-scaffold10066-augustus-gene-0.7, maker-scaffold5353-snap-gene-0.36, maker-scaffold4802-snap-gene-0.49, maker-scaffold15847-augustus-gene-0.24, maker-scaffold3456-augustus-gene-0.19, maker-scaffold4468-augustus-gene-1.32, maker-scaffold1839-snap-gene-0.38,
maker-scaffold1104-snap-gene-0.53, maker-scaffold2991-snap-gene-0.38, maker-scaffold1590-augustus-gene-1.15, maker-scaffold6641-snap-gene-0.33, maker-scaffold9182-snap-gene-0.45, maker-scaffold390-augustus-gene-2.53, maker-scaffold426-augustus-gene-1.40, augustus_masked-scaffold1079-abinit-gene-0.3, maker-scaffold4760-augustus-gene-0.26, maker-scaffold4443-snap-gene-1.29, augustus_masked-scaffold8087-abinit-gene-1.6, maker-scaffold1142-snap-gene-1.42, maker-scaffold2264-snap-gene-0.64, maker-scaffold10935-snap-gene-0.12

Regulon: maker-scaffold3234-augustus-gene-0.55 targets
